Organism: Marinithermus hydrothermalis DSM 14884. Proteins placed by automatic annotation (unreviewed entries).

Sub-pathway: dUMP from dCTP (dUTP route)
Step 1 of 2: dCTP deaminase (EC 3.5.4.13). Genes: dcd (Marky_0076, F2NKS6)
  dCTP + H2O + H(+) = dUTP + NH4(+) [RHEA:22680]

Pathway: dUMP biosynthesis (pyrimidine metabolism) in Marinithermus hydrothermalis DSM 14884.
